Organism: Luteithermobacter gelatinilyticus MEBiC09520, genome GCF_005849285.1 (Alphaproteobacteria); 2 of 3 orthologous groups of one pathway present.

- LipA, Lipoate synthase (COG0320; EC 2.8.1.8): FE788_RS07535 (WP_138380054.1, 336 aa)
  [[Fe-S] cluster scaffold protein carrying a second [4Fe-4S](2+) cluster] + N(6)-octanoyl-L-lysyl-[protein] + 2 oxidized [2Fe-2S]-[ferredoxin] + 2 S-adenosyl-L-methionine + 4 H(+) = [[Fe-S] cluster scaffold protein] + N(6)-[(R)-dihydrolipoyl]-L-lysyl-[protein] + 4 Fe(3+) + 2 hydrogen sulfide + 2 5'-deoxyadenosine + 2 L-methionine + 2 reduced [2Fe-2S]-[ferredoxin]
- LipB, Lipoate-protein ligase B (COG0321; EC 2.3.1.181): FE788_RS04605 (WP_210414135.1, 218 aa)
  octanoyl-[ACP] + L-lysyl-[protein] = N(6)-octanoyl-L-lysyl-[protein] + holo-[ACP] + H(+)
Not found in this genome: LplA (COG0095)

Pathway or system: Lipoate biosynthesis.
